EMBL GEMs Neokomagataea thailandica NBRC 106555: Fatty acid activation
Organism: Neokomagataea thailandica NBRC 106555
5 reactions and 1 gene.
The model file names no subsystems; reactions are grouped by the subsystem or pathway that their identifiers have in BiGG, VMH, KEGG or MetaCyc, so a group may be only a fragment of its pathway.

- ATP + CoA + Hexadecanoate (n-C16:0) => AMP + Palmitoyl-CoA (n-C16:0CoA) + Diphosphate in the cytosol. Fatty acid  CoA ligase  hexadecanoate (EC 6.2.1.3), encoded by WP_084366816.1.
- ATP + CoA + Hexadecenoate (n-C16:1) => AMP + Hexadecenoyl-CoA (n-C16:1CoA) + Diphosphate in the cytosol. Fatty acid  CoA ligase  hexadecenoate, encoded by WP_084366816.1.
- ATP + CoA + Octadecanoate (n-C18:0) => AMP + Diphosphate + Stearoyl-CoA (n-C18:0CoA) in the cytosol. Fatty acid  CoA ligase  octadecanoate (EC 6.2.1.3), encoded by WP_084366816.1.
- ATP + CoA + Octadecenoate (n-C18:1) => AMP + Octadecenoyl-CoA (n-C18:1CoA) + Diphosphate in the cytosol. Fatty acid  CoA ligase  octadecenoate, encoded by WP_084366816.1.
- ATP + CoA + Octanoate (n-C8:0) => AMP + Octanoyl-CoA (n-C8:0CoA) + Diphosphate in the cytosol. Fatty-acid--CoA ligase (octanoate) (EC 6.2.1.3), encoded by WP_084366816.1.